One subsystem of Path2Models BMID000000140487, a genome-scale metabolic model of Chlamydomonas reinhardtii: 14 reactions and 20 genes.
The model assigns no subsystems; reactions are grouped by the KEGG pathway of their KEGG reaction, so a group may be only a fragment of its pathway. Arrows are two-way because the pipeline did not curate directions.

1. Acyl-[acyl-carrier-protein],hydrogen-donor:oxygen oxidoreductase, EC 1.14.19.2
   Oleoyl-[acyl-carrier protein] + 2 H2O + an oxidized electron acceptor <-> Octadecanoyl-[acyl-carrier protein] + AH2 + dioxygen  (intracellular)
   Genes: CHLRE_17g701700v5 [CHLREDRAFT_205753] or CHLRE_09g397250v5 [CHLREDRAFT_117883]

2. R07765, EC 1.3.1.93
   H(+) + NADH(2-) + (2E)-Octadecenoyl-[acp] <-> Octadecanoyl-[acyl-carrier protein] + NAD(+)  (intracellular)
   Genes: CHLRE_06g294950v5 [CHLREDRAFT_122688] or CHLRE_14g615050v5 [CHLREDRAFT_602]

3. steroyl-CoA,hydrogen-donor:oxygen oxidoreductase, EC 1.14.19.1
   2 H(+) + 2 ferrocytochrome b5 + stearoyl-CoA(4-) + dioxygen <-> 2 ferricytochrome b5 + 2 H2O + oleoyl-CoA(4-)  (intracellular)
   Genes: CHLRE_09g397250v5 [CHLREDRAFT_117883] or CHLRE_17g701700v5 [CHLREDRAFT_205753]

4. R07764, EC 4.2.1.134
   H2O + (2E)-Octadecenoyl-[acp] <-> 3-Hydroxyoctadecanoyl-[acp]  (intracellular)
   Genes: CHLRE_03g208050v5 [CHLREDRAFT_102512] or CHLRE_08g363500v5 [CHLREDRAFT_95439]

5. R07763, EC 1.1.1.100
   H(+) + 3-Oxostearoyl-[acp] + NADPH <-> 3-Hydroxyoctadecanoyl-[acp] + NADP(+)  (intracellular)
   Genes: CHLRE_03g172000v5 [CHLREDRAFT_114298] or CHLRE_03g213313v5 [CHLREDRAFT_132065]

6. R07759, EC 1.1.1.-, 1.1.1.211, 1.1.1.330
   H(+) + 3-oxooctadecanoyl-CoA(4-) + NADPH <-> 3-hydroxyoctadecanoyl-CoA(4-) + NADP(+)  (intracellular)
   Genes: CHLRE_03g172000v5 [CHLREDRAFT_114298] or CHLRE_03g213313v5 [CHLREDRAFT_132065]

7. R07760, EC 4.2.1.-, 4.2.1.134, 4.2.1.17, 4.2.1.74
   H2O + trans-2-octadecenoyl-CoA(4-) <-> 3-hydroxyoctadecanoyl-CoA(4-)  (intracellular)
   Genes: CHLRE_08g363500v5 [CHLREDRAFT_95439]

8. R07761, EC 1.3.1.-, 1.3.1.38
   H(+) + NADPH + trans-2-octadecenoyl-CoA(4-) <-> stearoyl-CoA(4-) + NADP(+)  (intracellular)
   Genes: CHLRE_14g615050v5 [CHLREDRAFT_602]

9. R07762, EC 2.3.1.179, 2.3.1.199, 2.3.1.41
   CO(2) + 3-Oxostearoyl-[acp] + holo-[acyl-carrier protein] <-> carboxyacetyl-[acyl-carrier protein] + palmitoyl-[acyl-carrier protein]  (intracellular)
   Genes: CHLRE_10g438050v5 [CHLREDRAFT_114457] or CHLRE_07g335300v5 [CHLREDRAFT_139619]

10. Palmitoyl-CoA hydrolase, EC 3.1.2.2, 3.1.2.22
   H2O + palmitoyl-CoA <-> H(+) + palmitate + CoA  (intracellular)
   Genes: CHLRE_16g678213v5 [CHLREDRAFT_131913] or CHLRE_13g566650v5 [CHLREDRAFT_113915] or CHLRE_03g182050v5 [CHLREDRAFT_123147] or CHLRE_12g507400v5 [CHLREDRAFT_169700] or CHLRE_06g299800v5 [CHLREDRAFT_188925]

11. R07953, EC 2.3.1.16
   CoA + (6Z,9Z,12Z,15Z,18Z)-3-Oxotetracosapenta-6,9,12,15,18-enoyl-CoA <-> acetyl-CoA(4-) + (4Z,7Z,10Z,13Z,16Z)-Docosapentaenoyl-CoA  (intracellular)
   Genes: CHLRE_17g723650v5 [CHLREDRAFT_138637]

12. R07937, EC 2.3.1.16, 2.8.3.8
   CoA + (6Z,9Z,12Z,15Z,18Z,21Z)-3-Oxotetracosahexa-6,9,12,15,18,21-enoyl-CoA <-> acetyl-CoA(4-) + (4Z,7Z,10Z,13Z,16Z,19Z)-Docosahexaenoyl-CoA  (intracellular)
   Genes: CHLRE_17g723650v5 [CHLREDRAFT_138637]

13. R07950, EC 1.3.3.6
   FAD + (6Z,9Z,12Z,15Z,18Z)-Tetracosapentaenoyl-CoA <-> FADH2 + (2E,6Z,9Z,12Z,15Z,18Z)-Tetracosahexa-2,6,9,12,15,18-enoyl-CoA  (intracellular)
   Genes: CHLRE_16g689050v5 [CHLREDRAFT_121379] or CHLRE_05g232002v5 [CHLREDRAFT_122887] or CHLRE_16g687350v5 [CHLREDRAFT_170822] or CHLRE_16g695100v5 [CHLREDRAFT_40101]

14. R07934, EC 1.3.3.6
   FAD + (6Z,9Z,12Z,15Z,18Z,21Z)-Tetracosahexaenoyl-CoA <-> FADH2 + (2E,6Z,9Z,12Z,15Z,18Z,21Z)-Tetracosahepta-2,6,9,12,15,18,21-enoyl- CoA  (intracellular)
   Genes: CHLRE_16g689050v5 [CHLREDRAFT_121379] or CHLRE_05g232002v5 [CHLREDRAFT_122887] or CHLRE_16g687350v5 [CHLREDRAFT_170822] or CHLRE_16g695100v5 [CHLREDRAFT_40101]

Genes: CHLRE_17g701700v5, CHLRE_09g397250v5, CHLRE_06g294950v5, CHLRE_14g615050v5, CHLRE_03g208050v5, CHLRE_08g363500v5, CHLRE_10g438050v5, CHLRE_07g335300v5, CHLRE_03g172000v5, CHLRE_03g213313v5, CHLRE_16g678213v5, CHLRE_13g566650v5, CHLRE_03g182050v5, CHLRE_12g507400v5, CHLRE_06g299800v5, CHLRE_17g723650v5, CHLRE_16g689050v5, CHLRE_05g232002v5, CHLRE_16g687350v5, CHLRE_16g695100v5

Subsystem: Biosynthesis of unsaturated fatty acids